Pathway: Necroptosis - Alligator sinensis (Chinese alligator)
KEGG pathway asn04217
Organism: Alligator sinensis (Chinese alligator) (Eukaryotes > Animals > Reptiles > Crocodylia)
Projected from a reference pathway through KEGG orthologs, so not all of it need apply to this organism.
Class: Cellular Processes > Cell growth and death

[Interactions and regulation (reference wiring, genes placed by orthology)]
* 102378738 [TNF] activates TNFRSF1A.
* TNFRSF1A activates B3GNT9.
* B3GNT9 binds TRAF2/TRAF5 and RIPK1.
* TRAF2/TRAF5 binds the complex of XIAP/102368067 [BIRC2_3] + SHARPIN/RBCK1/RNF31.
* The complex of XIAP/102368067 [BIRC2_3] + SHARPIN/RBCK1/RNF31 inhibits RIPK1 by ubiquitination.
* TNFSF10 activates TNFRSF10B/102368783 [TNFRSF10A_B].
* TNFRSF10B/102368783 [TNFRSF10A_B] activates RIPK1.
* SHARPIN/RBCK1/RNF31 binds XIAP/102368067 [BIRC2_3] and SPATA2/SPATA2L.
* SPATA2/SPATA2L activates CYLD/102369160 [CYLD]/102384158 [CYLD].
* CYLD/102369160 [CYLD]/102384158 [CYLD] activates RIPK1.
* RIPK1 activates RIPK3 by phosphorylation.
* RIPK3 activates CYBB.
* RIPK3 activates CAMK2B group (CAMK2B, CAMK2A, CAMK2G, CAMK2D), GLUD1/102386394 [GLUD1_2], GLUL/102376806 [glnA], PYGL/PYGB/102372584 [PYG] and MLKL by phosphorylation.
* RIPK3 indirectly activates Calcium cation.
* RIPK3 indirectly activates SMPD1 and MAPK9/MAPK8/102374542 [JNK].
* CYBB activates CAMK2B group.
* CAMK2B group indirectly activates the complex of SLC25A4 group (SLC25A4, SLC25A5, SLC25A31, 102384953 [SLC25A4S]) + VDAC1/VDAC2/VDAC3 + PPID.
* MAPK9/MAPK8/102374542 [JNK] indirectly inhibits FTH1/102371719 [FTH1]/102373181 [FTH1].
* Calcium cation activates PLA2G4A group (PLA2G4A, PLA2G4C, 102377714 [PLA2G4], 102383974 [PLA2G4], 102384716 [PLA2G4], 102384971 [PLA2G4], 102385224 [PLA2G4], 102385462 [PLA2G4], 102385707 [PLA2G4], 102385959 [PLA2G4], 102386211 [PLA2G4], 102386454 [PLA2G4], 102387013 [PLA2G4], 112548143 [PLA2G4]) and CAPN11/CAPN1/CAPN2.
* MLKL activates PGAM5 and 102383266 [NLRP3].
* 102383266 [NLRP3] binds the complex of 102373125 [PYCARD] + 102373345 [CASP1].
* PGAM5 activates DNM1L by dephosphorylation.
* FADD binds 102384848 [CASP8]/102385102 [CASP8].
* 102384848 [CASP8]/102385102 [CASP8] inhibits CYLD/102369160 [CYLD]/102384158 [CYLD], RIPK1 and RIPK3.
* CFLAR inhibits 102384848 [CASP8]/102385102 [CASP8].
* The complex of VDAC1/VDAC2/VDAC3 + PPID binds SLC25A4 group.
* 102375321 [IFNA] group (102375321 [IFNA], 102376462 [IFNA], 112552120 [IFNA], 102383803 [IFNG], 102384045 [IFNG]) activates IFNAR1 group (IFNAR1, IFNAR2, IFNGR1, IFNGR2).
* IFNAR1 group activates JAK1 group (JAK1, JAK2, JAK3, TYK2).
* JAK1 group activates STAT1 group (STAT1, STAT2, STAT3, STAT4, STAT6, 102380863 [STAT4], 102380420 [STAT5B]).
* STAT1 group induces expression of EIF2AK2 and RIPK1.
* RIPK1 indirectly inhibits SLC25A4 group.
* EIF2AK2 activates RIPK1.
* IRF9 binds STAT1 group.
* USP21 activates RIPK1.
* SQSTM1 activates RIPK1.
* HSP90AB1/HSP90AA1 activates RIPK1 and RIPK3.
* ZBP1 activates RIPK3.
* TNFAIP3 inhibits RIPK3.
* PARP1 activates Calcium cation.
* CAPN11/CAPN1/CAPN2 activates 102375926 [BID].
* 102375926 [BID] activates BAX.
* TLR3 activates TICAM1.
* TICAM1 activates RIPK3.
* BCL2 inhibits BAX.
* HSP90AB1/HSP90AA1 activates MLKL.
* 102367775 [H2A] group (102367775 [H2A], 102373889 [H2A], 102376115 [H2A], 102378819 [H2A], 102378831 [H2A], 102382277 [H2A], 102382516 [H2A], 102382995 [H2A], 102383137 [H2A], 102383546 [H2A], 102384234 [H2A], 102384550 [H2A], 102384973 [H2A], 102385325 [H2A], 102387182 [H2A], 102388215 [H2A], 106722232 [H2A]) binds PPIA.
* CHMP2A group (CHMP2A, CHMP2B, CHMP4B, CHMP4A, CHMP4C, CHMP6, VPS4B, VPS4A, CHMP1A, CHMP1B, CHMP5, CHMP7, 102369313 [VPS24]) binds MLKL.
* MLKL activates TRPM7.
* 102373345 [CASP1] activates 102369595 [IL1B]/112547978 [IL1B].

[Genes]
* GLUD1 (102375472): glutamate dehydrogenase 1, mitochondrial [K00261; EC 1.4.1.3]
* 102386394: glutamate dehydrogenase, mitochondrial isoform X1 [K00261; EC 1.4.1.3]
* 102371719: ferritin heavy chain B-like [K00522; EC 1.16.3.1]
* 102373181: ferritin heavy chain A isoform X2 [K00522; EC 1.16.3.1]
* FTH1 (102383483): ferritin heavy chain [K00522; EC 1.16.3.1]
* 102372584: LOW QUALITY PROTEIN: glycogen phosphorylase, muscle form [K00688; EC 2.4.1.1]
* PYGL (102381976): glycogen phosphorylase, liver form [K00688; EC 2.4.1.1]
* PYGB (102386522): glycogen phosphorylase, brain form [K00688; EC 2.4.1.1]
* CAPN11 (102368421): calpain-11 [K01367; EC 3.4.22.52]
* CAPN1 (102375021): calpain-1 catalytic subunit [K01367; EC 3.4.22.52]
* 102373345: caspase-1-like isoform X2 [K01370; EC 3.4.22.36]
* 102376806: glutamine synthetase [K01915; EC 6.3.1.2]
* GLUL (102387690): glutamine synthetase [K01915; EC 6.3.1.2]
* BAX (102384471): apoptosis regulator BAX isoform X1 [K02159]
* BCL2 (102370035): apoptosis regulator Bcl-2 isoform X1 [K02161]
* FADD (102377608): FAS-associated death domain protein [K02373]
* RIPK1 (102367941): receptor-interacting serine/threonine-protein kinase 1 isoform X1 [K02861; EC 2.7.11.1]
* 102378738: tumor necrosis factor [K03156]
* TNFRSF1A (102378637): tumor necrosis factor receptor superfamily member 1A [K03158]
* B3GNT9 (102386161): UDP-GlcNAc:betaGal beta-1,3-N-acetylglucosaminyltransferase 9 isoform X2 [K03171]
* TRAF2 (102384689): TNF receptor-associated factor 2 isoform X1 [K03173; EC 2.3.2.27]
* PPIA (102369338): peptidyl-prolyl cis-trans isomerase A [K03767; EC 5.2.1.8]
* CAPN2 (102373508): calpain-2 catalytic subunit [K03853; EC 3.4.22.53]
* HSP90AB1 (102369112): heat shock protein HSP 90-beta [K04079]
* HSP90AA1 (102379894): heat shock protein HSP 90-alpha [K04079]
* FAS (102375471): tumor necrosis factor receptor superfamily member 6 [K04390]
* 102384848: caspase-8-like [K04398; EC 3.4.22.61]
* 102385102: caspase-8-like [K04398; EC 3.4.22.61]
* 102374542: mitogen-activated protein kinase 10 isoform X6 [K04440; EC 2.7.11.24]
* MAPK9 (102376040): mitogen-activated protein kinase 9 isoform X2 [K04440; EC 2.7.11.24]
* MAPK8 (102376154): mitogen-activated protein kinase 8 isoform X1 [K04440; EC 2.7.11.24]
* JAK2 (102370961): tyrosine-protein kinase JAK2 isoform X1 [K04447; EC 2.7.10.2]
* CAMK2B (102369083): calcium/calmodulin-dependent protein kinase type II subunit beta isoform X1 [K04515; EC 2.7.11.17]
* CAMK2A (102372048): calcium/calmodulin-dependent protein kinase type II subunit alpha [K04515; EC 2.7.11.17]
* CAMK2G (102376749): calcium/calmodulin-dependent protein kinase type II subunit gamma isoform X1 [K04515; EC 2.7.11.17]
* CAMK2D (102382581): calcium/calmodulin-dependent protein kinase type II subunit delta isoform X2 [K04515; EC 2.7.11.17]
* 102369595: LOW QUALITY PROTEIN: interleukin-1 beta [K04519]
* 112547978: interleukin-1 beta-like [K04519]
* 102383803: interferon gamma-like [K04687]
* 102384045: interferon gamma-like [K04687]
* STAT3 (102381312): signal transducer and activator of transcription 3 isoform X1 [K04692]
* IRF9 (102386225): interferon regulatory factor 9 [K04693]
* TNFSF10 (102371031): tumor necrosis factor ligand superfamily member 10 isoform X1 [K04721]
* 102368783: tumor necrosis factor receptor superfamily member 10A/B [K04722]
* TNFRSF10B (102378076): tumor necrosis factor receptor superfamily member 10A/B [K04722]
* CFLAR (102381131): CASP8 and FADD-like apoptosis regulator isoform X2 [K04724]
* XIAP (102386593): E3 ubiquitin-protein ligase XIAP [K04725; EC 2.3.2.27]
* 102375926: BH3-interacting domain death agonist [K04726]
* TRPM7 (102372173): transient receptor potential cation channel subfamily M member 7 [K04982; EC 2.7.11.1]
* IFNAR1 (102381089): interferon alpha/beta receptor 1 isoform X1 [K05130]
* IFNAR2 (102381921): interferon alpha/beta receptor 2 isoform X1 [K05131]
* IFNGR1 (102374995): interferon gamma receptor 1 [K05132]
* IFNGR2 (102384623): interferon gamma receptor 2 [K05133]
* TLR3 (102370112): toll-like receptor 3 isoform X1 [K05401]
* 102375321: interferon epsilon-like [K05414]
* 102376462: interferon alpha-7 [K05414]
* 112552120: interferon type B-like [K05414]
* TICAM1 (102372528): TIR domain-containing adapter molecule 1 isoform X1 [K05842]
* VDAC1 (102383593): voltage-dependent anion-selective channel protein 1 isoform X1 [K05862]
* SLC25A4 (102371094): ADP/ATP translocase 1 [K05863]
* SLC25A5 (102376128): ADP/ATP translocase 2 [K05863]
* 102384953: ADP/ATP translocase 3 [K05863]
* SLC25A31 (102387986): ADP/ATP translocase 4 [K05863]
* PPID (102380636): peptidyl-prolyl cis-trans isomerase D isoform X1 [K05864; EC 5.2.1.8]
* 102369160: ubiquitin carboxyl-terminal hydrolase CYLD-like [K08601; EC 3.4.19.12]
* 102384158: ubiquitin carboxyl-terminal hydrolase CYLD-like [K08601; EC 3.4.19.12]
* CYLD (102388443): ubiquitin carboxyl-terminal hydrolase CYLD isoform X1 [K08601; EC 3.4.19.12]
* RIPK3 (102384398): receptor-interacting serine/threonine-protein kinase 3 isoform X1 [K08847; EC 2.7.11.1]
* MLKL (102387916): mixed lineage kinase domain-like protein [K08849; EC 2.7.11.1]
* TRAF5 (102370403): TNF receptor-associated factor 5 isoform X1 [K09849]
* TLR4 (102383551): LOW QUALITY PROTEIN: toll-like receptor 4 [K10160]
* SHARPIN (102374341): LOW QUALITY PROTEIN: sharpin [K10630; EC 2.3.2.31]
* RBCK1 (102381829): ranBP-type and C3HC4-type zinc finger-containing protein 1 [K10630; EC 2.3.2.31]
* HMGB1 (102376428): high mobility group protein B1 [K10802]
* JAK1 (102382170): tyrosine-protein kinase JAK1 [K11217; EC 2.7.10.2]
* JAK3 (102382453): tyrosine-protein kinase JAK3 [K11218; EC 2.7.10.2]
* TYK2 (102385598): non-receptor tyrosine-protein kinase TYK2 isoform X3 [K11219; EC 2.7.10.2]
* STAT1 (102374439): signal transducer and activator of transcription 1-alpha/beta [K11220]
* STAT2 (106721797): LOW QUALITY PROTEIN: signal transducer and activator of transcription 2 [K11221]
* STAT4 (102377767): signal transducer and activator of transcription 4 [K11222]
* 102380863: signal transducer and activator of transcription 4-like [K11222]
* 102380420: signal transducer and activator of transcription 5B isoform X1 [K11224]
* STAT6 (102371350): signal transducer and activator of transcription 6 [K11225]
* 102367775: histone H2A.J-like [K11251]
* 102373889: core histone macro-H2A.2 isoform X1 [K11251]
* 102376115: histone H2A-like [K11251]
* 102378819: histone H2A type 2-C-like [K11251]
* 102378831: core histone macro-H2A.1 isoform X1 [K11251]
* 102382277: histone H2A-beta, sperm-like [K11251]
* 102382516: histone H2A.J-like [K11251]
* 102382995: histone H2A type 2-C-like [K11251]
* 102383137: histone H2A.V isoform X1 [K11251]
* 102383546: histone H2A-IV-like [K11251]
* 102384234: histone H2A type 2-C-like [K11251]
* 102384550: histone H2A, sperm-like isoform X1 [K11251]
* 102384973: histone H2A-beta, sperm-like [K11251]
* 102385325: histone H2A [K11251]
* 102387182: histone H2A.J-like [K11251]
* 102388215: late histone H2A.2.2-like [K11251]
* 106722232: histone H2A-IV [K11251]
* TNFAIP3 (102372488): tumor necrosis factor alpha-induced protein 3 isoform X1 [K11859; EC 3.4.19.12]
* RNF31 (102385975): E3 ubiquitin-protein ligase RNF31 [K11974; EC 2.3.2.31]
* CHMP2A (102387776): charged multivesicular body protein 2a [K12191]
* CHMP2B (102369027): charged multivesicular body protein 2b [K12192]
* 102369313: charged multivesicular body protein 3 isoform X2 [K12193]
* CHMP4B (102376783): charged multivesicular body protein 4b isoform X3 [K12194]
* CHMP4A (102379876): charged multivesicular body protein 4a [K12194]
* CHMP6 (102370579): charged multivesicular body protein 6 [K12195]
* VPS4B (102369518): vacuolar protein sorting-associated protein 4B [K12196]
* VPS4A (102379209): vacuolar protein sorting-associated protein 4A [K12196]
* CHMP1A (102374656): charged multivesicular body protein 1a [K12197]
* CHMP1B (102378471): charged multivesicular body protein 1b [K12197]
* CHMP5 (102373303): charged multivesicular body protein 5 [K12198]
* SMPD1 (102379883): sphingomyelin phosphodiesterase [K12350; EC 3.1.4.12]
* 102373125: apoptosis-associated speck-like protein containing a CARD [K12799]
* 102383266: NACHT, LRR and PYD domains-containing protein 3-like [K12800]
* ZBP1 (102382879): Z-DNA-binding protein 1 isoform X1 [K12965]
* SQSTM1 (102373404): sequestosome-1 isoform X2 [K14381]
* VDAC2 (102381104): voltage-dependent anion-selective channel protein 2 isoform X1 [K15040]
* VDAC3 (102370144): voltage-dependent anion-selective channel protein 3 [K15041]
* CHMP7 (102378309): charged multivesicular body protein 7 [K15053]
* PGAM5 (102387110): serine/threonine-protein phosphatase PGAM5, mitochondrial [K15637; EC 3.1.3.16]
* 102368067: inhibitor of apoptosis protein-like [K16060]
* EIF2AK2 (102379754): interferon-induced, double-stranded RNA-activated protein kinase [K16195; EC 2.7.11.1]
* PLA2G4A (102368866): cytosolic phospholipase A2 isoform X1 [K16342; EC 3.1.1.4]
* 102377714: cytosolic phospholipase A2 beta-like [K16342; EC 3.1.1.4]
* 102383974: cytosolic phospholipase A2 epsilon-like [K16342; EC 3.1.1.4]
* 102384716: cytosolic phospholipase A2 zeta [K16342; EC 3.1.1.4]
* 102384971: cytosolic phospholipase A2 zeta-like [K16342; EC 3.1.1.4]
* 102385224: cytosolic phospholipase A2 delta-like [K16342; EC 3.1.1.4]
* 102385462: cytosolic phospholipase A2 epsilon-like [K16342; EC 3.1.1.4]
* PLA2G4C (102385470): cytosolic phospholipase A2 gamma [K16342; EC 3.1.1.4]
* 102385707: cytosolic phospholipase A2 epsilon-like [K16342; EC 3.1.1.4]
* 102385959: cytosolic phospholipase A2 epsilon-like [K16342; EC 3.1.1.4]
* 102386211: cytosolic phospholipase A2 epsilon-like [K16342; EC 3.1.1.4]
* 102386454: cytosolic phospholipase A2 epsilon [K16342; EC 3.1.1.4]
* 102387013: cytosolic phospholipase A2 delta-like isoform X1 [K16342; EC 3.1.1.4]
* 112548143: cytosolic phospholipase A2 gamma-like [K16342; EC 3.1.1.4]
* DNM1L (102380635): dynamin-1-like protein [K17065; EC 3.6.5.5]
* SPATA2 (102370455): spermatogenesis-associated protein 2 [K17595]
* SPATA2L (102382404): spermatogenesis-associated protein 2 [K17595]
* CYBB (102373183): cytochrome b-245 heavy chain isoform X1 [K21421; EC 1.-.-.-]
* USP21 (102387657): ubiquitin carboxyl-terminal hydrolase 21 isoform X1 [K21634; EC 3.4.19.12]
* PARP1 (102374696): poly [ADP-ribose] polymerase 1 [K24070; EC 2.4.2.30]
* CHMP4C (102382958): charged multivesicular body protein 4c [K24782]
